S-adenosylmethioninamine biosynthesis in Heliomicrobium modesticaldum Ice1

Class: Amine and polyamine biosynthesis. Proteins placed by automatic annotation (unreviewed entries).

Sub-pathway: S-adenosylmethioninamine from S-adenosyl-L-methionine
Step 1 of 1: adenosylmethionine decarboxylase (EC 4.1.1.50). Genes: speD (HM1_0215, B0TDX1), speH (HM1_1641, B0TE16)
  S-adenosyl-L-methionine + H(+) = S-adenosyl 3-(methylsulfanyl)propylamine + CO2 [RHEA:15981]
